Pathway: Novobiocin biosynthesis - Bacillus aerophilus
KEGG pathway baer00401
Organism: Bacillus aerophilus (Prokaryotes > Bacteria > Bacilli > Bacillus)
The steps and any description are KEGG's general ones. This genome's genes are matched to them by orthology.
Class: Metabolism > Biosynthesis of other secondary metabolites

## Reactions
  L-Tyrosine <=> 3-(4-Hydroxyphenyl)pyruvate. L-Tyrosine + 2-Oxoglutarate <=> 3-(4-Hydroxyphenyl)pyruvate + L-Glutamate (R00734, EC 2.6.1.9). Catalysed by histidinol-phosphate aminotransferase: BAE_17865.
  Prephenate => 3-(4-Hydroxyphenyl)pyruvate. Prephenate + NAD+ <=> 3-(4-Hydroxyphenyl)pyruvate + CO2 + NADH + H+ (R01728, EC 1.3.1.12). Catalysed by prephenate dehydrogenase: BAE_17860.
